Pathway: Carbon fixation in photosynthetic organisms - Bacillus spizizenii T30
KEGG pathway bit00710
Organism: Bacillus spizizenii T30 (Prokaryotes > Bacteria > Bacilli > Bacillus)
Genes are placed on KEGG's reference pathway by orthology. The organism may not use every step.
Class: Metabolism > Energy metabolism

[Reductive pentose phosphate cycle (Calvin cycle) (module M00165, partly present)]
(1) CO2 + D-Ribulose 1,5-bisphosphate => 3-Phospho-D-glycerate. Reaction R00024. No gene is listed for this step.
(2) 3-Phospho-D-glycerate => 3-Phospho-D-glyceroyl phosphate. ATP + 3-Phospho-D-glycerate <=> ADP + 3-Phospho-D-glyceroyl phosphate (R01512, EC 2.7.2.3). Catalysed by phosphoglycerate kinase: pgk (BIS30_06630).
(3) 3-Phospho-D-glyceroyl phosphate => D-Glyceraldehyde 3-phosphate. D-Glyceraldehyde 3-phosphate + Orthophosphate + NAD+ <=> 3-Phospho-D-glyceroyl phosphate + NADH + H+ (R01061, EC 1.2.1.12, 1.2.1.59). Catalysed by glyceraldehyde 3-phosphate dehydrogenase (phosphorylating): BIS30_06640; glyceraldehyde-3-phosphate dehydrogenase (NAD(P)+) (phosphorylating): BIS30_03940. Alternatively: D-Glyceraldehyde 3-phosphate + Orthophosphate + NADP+ <=> 3-Phospho-D-glyceroyl phosphate + NADPH + H+ (R01063, EC 1.2.1.59). Catalysed by glyceraldehyde-3-phosphate dehydrogenase (NAD(P)+) (phosphorylating): BIS30_03940.
(4) D-Glyceraldehyde 3-phosphate <=> Glycerone phosphate (R01015, EC 5.3.1.1). Catalysed by triosephosphate isomerase (TIM): tpiA (BIS30_06625).
(5) D-Glyceraldehyde 3-phosphate + Glycerone phosphate => D-Fructose 1,6-bisphosphate. D-Fructose 1,6-bisphosphate <=> Glycerone phosphate + D-Glyceraldehyde 3-phosphate (R01068, EC 4.1.2.13). Catalysed by fructose-bisphosphate aldolase, class II: BIS30_08285.
(6) D-Fructose 1,6-bisphosphate => D-Fructose 6-phosphate. D-Fructose 1,6-bisphosphate + H2O <=> D-Fructose 6-phosphate + Orthophosphate (R00762, EC 3.1.3.11). Catalysed by fructose-1,6-bisphosphatase II: glpX (BIS30_08270); fructose-1,6-bisphosphatase III: BIS30_09925.
(7) D-Fructose 6-phosphate + D-Glyceraldehyde 3-phosphate <=> D-Erythrose 4-phosphate + D-Xylulose 5-phosphate (R01067, EC 2.2.1.1). Catalysed by transketolase: BIS30_02755, BIS30_02760, BIS30_19805.
(8) D-Erythrose 4-phosphate + Glycerone phosphate => Sedoheptulose 1,7-bisphosphate. Sedoheptulose 1,7-bisphosphate <=> Glycerone phosphate + D-Erythrose 4-phosphate (R01829, EC 4.1.2.13). Catalysed by fructose-bisphosphate aldolase, class II: BIS30_08285.
(9) From the product of step 7: D-Erythrose 4-phosphate + D-Fructose 6-phosphate => Sedoheptulose 7-phosphate + D-Glyceraldehyde 3-phosphate. Sedoheptulose 7-phosphate + D-Glyceraldehyde 3-phosphate <=> D-Erythrose 4-phosphate + D-Fructose 6-phosphate (R08575, EC 2.2.1.2). Catalysed by transaldolase: BIS30_08280.
(10) From the product of step 8: Sedoheptulose 1,7-bisphosphate => Sedoheptulose 7-phosphate. Reaction R01845. No gene is listed for this step.
(11) Sedoheptulose 7-phosphate + D-Glyceraldehyde 3-phosphate <=> D-Ribose 5-phosphate + D-Xylulose 5-phosphate (R01641, EC 2.2.1.1). Catalysed by transketolase: BIS30_02755, BIS30_02760, BIS30_19805.
(12) D-Ribose 5-phosphate <=> D-Ribulose 5-phosphate (R01056, EC 5.3.1.6). Catalysed by ribose 5-phosphate isomerase B: BIS30_08180.
(13) From the product of step 11: D-Xylulose 5-phosphate => D-Ribulose 5-phosphate. D-Ribulose 5-phosphate <=> D-Xylulose 5-phosphate (R01529, EC 5.1.3.1). Catalysed by ribulose-phosphate 3-epimerase: BIS30_18740.
(14) D-Ribulose 5-phosphate => D-Ribulose 1,5-bisphosphate. Reaction R01523. No gene is listed for this step.

[Further reactions]
Oxaloacetate => (S)-Malate. (S)-Malate + NAD+ <=> Oxaloacetate + NADH + H+ (R00342, EC 1.1.1.37). Catalysed by malate dehydrogenase: BIS30_03995.
Oxaloacetate => Phosphoenolpyruvate. ATP + Oxaloacetate <=> ADP + Phosphoenolpyruvate + CO2 (R00341, EC 4.1.1.49). Catalysed by phosphoenolpyruvate carboxykinase (ATP): BIS30_04660.
